Reactions with no subsystem in Chlorella ohadii (part 5 of 5)
Subsystem of Chlorella Ohadii GEM (fayazsoleymani/c_ohadii_GEM), a genome-scale metabolic model of Chlorella ohadii. It holds 1699 reactions and 238 genes.

reaction | equation | compartment | EC | gene rule | PMID
e_KAI7843660.1 | 111433 Pool → prot_KAI7843660.1 | 0 | - | - | -
e_KAI7843662.1 | 47917.8 Pool → prot_KAI7843662.1 | 0 | - | - | -
RXN-12565No5 | 6.90399e-05 prot_KAI7843662.1 + pmet_RXN-12565 → | 0 | - | - | -
e_KAI7843663.1 | 33868 Pool → prot_KAI7843663.1 | 0 | - | - | -
RXN-12565No6 | 4.27791e-05 prot_KAI7843663.1 + pmet_RXN-12565 → | 0 | - | - | -
e_KAI7843671.1 | 106367 Pool → prot_KAI7843671.1 | 0 | - | - | -
e_KAI7843680.1 | 65036.3 Pool → prot_KAI7843680.1 | 0 | - | - | -
ALDXANAU-RXNNo2 | 8.84784e-06 prot_KAI7843680.1 + pmet_ALDXANAU-RXN → | 0 | - | - | -
dRXN_SUCCSEMIALDDEHYDROG-RXN_EXTRACELLULARNo1 | 8.09192e-06 prot_KAI7843680.1 + pmet_dRXN_SUCCSEMIALDDEHYDROG-RXN_EXTRACELLULAR → | 0 | - | - | -
e_KAI7843691.1 | 48818.8 Pool → prot_KAI7843691.1 | 0 | - | - | -
e_KAI7843692.1 | 47128.8 Pool → prot_KAI7843692.1 | 0 | - | - | -
e_KAI7843693.1 | 27265.2 Pool → prot_KAI7843693.1 | 0 | - | - | -
e_KAI7843702.1 | 53270.3 Pool → prot_KAI7843702.1 | 0 | - | - | -
e_KAI7843704.1 | 39127.5 Pool → prot_KAI7843704.1 | 0 | - | - | -
SULFOCYS-RXNNo1 | 1.9878e-05 prot_KAI7843704.1 + pmet_SULFOCYS-RXN → | 0 | - | - | -
L-3-CYANOALANINE-SYNTHASE-RXNNo1 | 1.31031e-05 prot_KAI7843704.1 + pmet_L-3-CYANOALANINE-SYNTHASE-RXN → | 0 | - | - | -
R04859No2: cysteine synthase (Thiosulfate) | 2.04786e-05 prot_KAI7843704.1 + pmet_R04859 → | 0 | - | - | -
e_KAI7843720.1 | 79252.9 Pool → prot_KAI7843720.1 | 0 | - | - | -
e_KAI7843748.1 | 70667.6 Pool → prot_KAI7843748.1 | 0 | - | - | -
ATPSYN-RXNNo9 | 6.53401e-05 prot_KAI7843748.1 + pmet_ATPSYN-RXN → | 0 | - | - | -
e_KAI7843757.1 | 53995.9 Pool → prot_KAI7843757.1 | 0 | - | - | -
e_KAI7843768.1 | 21579.1 Pool → prot_KAI7843768.1 | 0 | - | - | -
e_KAI7843773.1 | 35883.8 Pool → prot_KAI7843773.1 | 0 | - | - | -
MALONYL-COA-ACP-TRANSACYL-RXNNo1 | 5.25271e-05 prot_KAI7843773.1 + pmet_MALONYL-COA-ACP-TRANSACYL-RXN → | 0 | - | - | -
e_KAI7843779.1 | 92332.3 Pool → prot_KAI7843779.1 | 0 | - | - | -
e_KAI7843793.1 | 29043.1 Pool → prot_KAI7843793.1 | 0 | - | - | -
e_KAI7843814.1 | 43903.2 Pool → prot_KAI7843814.1 | 0 | - | - | -
e_KAI7843820.1 | 165900 Pool → prot_KAI7843820.1 | 0 | - | - | -
2.4.1.82-RXNNo1 | 4.09323e-06 prot_KAI7843820.1 + pmet_2.4.1.82-RXN → | 0 | - | - | -
e_KAI7843832.1 | 102493 Pool → prot_KAI7843832.1 | 0 | - | - | -
e_KAI7843848.1 | 151560 Pool → prot_KAI7843848.1 | 0 | - | - | -
RXN-6622No6 | 2.51596e-05 prot_KAI7843848.1 + pmet_RXN-6622 → | 0 | - | - | -
e_KAI7843849.1 | 157085 Pool → prot_KAI7843849.1 | 0 | - | - | -
RXN-6622No7 | 2.37054e-05 prot_KAI7843849.1 + pmet_RXN-6622 → | 0 | - | - | -
e_KAI7843850.1 | 155353 Pool → prot_KAI7843850.1 | 0 | - | - | -
RXN-6622No8 | 3.38835e-05 prot_KAI7843850.1 + pmet_RXN-6622 → | 0 | - | - | -
e_KAI7843867.1 | 10936 Pool → prot_KAI7843867.1 | 0 | - | - | -
PEPTIDYLPROLYL-ISOMERASE-RXNNo2 | 1.70857e-05 prot_KAI7843867.1 + pmet_PEPTIDYLPROLYL-ISOMERASE-RXN → | 0 | - | - | -
e_KAI7843873.1 | 31005 Pool → prot_KAI7843873.1 | 0 | - | - | -
e_KAI7843877.1 | 61517.3 Pool → prot_KAI7843877.1 | 0 | - | - | -
TAGAKIN-RXNNo3 | 8.21438e-05 prot_KAI7843877.1 + pmet_TAGAKIN-RXN → | 0 | - | - | -
e_KAI7843883.1 | 132771 Pool → prot_KAI7843883.1 | 0 | - | - | -
e_KAI7843885.1 | 61206 Pool → prot_KAI7843885.1 | 0 | - | - | -
e_KAI7843886.1 | 58007.1 Pool → prot_KAI7843886.1 | 0 | - | - | -
e_KAI7843891.1 | 39170.8 Pool → prot_KAI7843891.1 | 0 | - | - | -
e_KAI7843898.1 | 46823.9 Pool → prot_KAI7843898.1 | 0 | - | - | -
e_KAI7843899.1 | 44119.2 Pool → prot_KAI7843899.1 | 0 | - | - | -
e_KAI7843901.1 | 78795.8 Pool → prot_KAI7843901.1 | 0 | - | - | -
ASPAMINOTRANS-RXNNo1 | 3.86115e-06 prot_KAI7843901.1 + pmet_ASPAMINOTRANS-RXN → | 0 | - | - | -
RXN-10814No1 | 4.09802e-06 prot_KAI7843901.1 + pmet_RXN-10814 → | 0 | - | - | -
TYROSINE-AMINOTRANSFERASE-RXNNo1 | 3.86115e-06 prot_KAI7843901.1 + pmet_TYROSINE-AMINOTRANSFERASE-RXN → | 0 | - | - | -
RXN-11737No1 | 3.86115e-06 prot_KAI7843901.1 + pmet_RXN-11737 → | 0 | - | - | -
3-SULFINOALANINE-AMINOTRANSFERASE-RXNNo1 | 3.86115e-06 prot_KAI7843901.1 + pmet_3-SULFINOALANINE-AMINOTRANSFERASE-RXN → | 0 | - | - | -
e_KAI7843911.1 | 37263.9 Pool → prot_KAI7843911.1 | 0 | - | - | -
e_KAI7843930.1 | 34614.2 Pool → prot_KAI7843930.1 | 0 | - | - | -
e_KAI7843958.1 | 27604.5 Pool → prot_KAI7843958.1 | 0 | - | - | -
e_KAI7843965.1 | 63651.6 Pool → prot_KAI7843965.1 | 0 | - | - | -
e_KAI7843968.1 | 34939.6 Pool → prot_KAI7843968.1 | 0 | - | - | -
e_KAI7843986.1 | 77065.6 Pool → prot_KAI7843986.1 | 0 | - | - | -
e_KAI7843997.1 | 75675.6 Pool → prot_KAI7843997.1 | 0 | - | - | -
e_KAI7844021.1 | 43013.1 Pool → prot_KAI7844021.1 | 0 | - | - | -
RXN-12565No2 | 7.13147e-05 prot_KAI7844021.1 + pmet_RXN-12565 → | 0 | - | - | -
e_KAI7844042.1 | 40951.9 Pool → prot_KAI7844042.1 | 0 | - | - | -
RXN-10841No3 | 0.000119887 prot_KAI7844042.1 + pmet_RXN-10841 → | 0 | - | - | -
e_KAI7844047.1 | 87299.8 Pool → prot_KAI7844047.1 | 0 | - | - | -
e_KAI7844054.1 | 80569.7 Pool → prot_KAI7844054.1 | 0 | - | - | -
R06154No1: methylamine:oxygen oxidoreductase (deaminating) (copper-containing) | 9.32297e-05 prot_KAI7844054.1 + pmet_R06154 → | 0 | - | - | -
e_KAI7844061.1 | 29316.9 Pool → prot_KAI7844061.1 | 0 | - | - | -
e_KAI7844064.1 | 40044.1 Pool → prot_KAI7844064.1 | 0 | - | - | -
e_KAI7844094.1 | 34838.3 Pool → prot_KAI7844094.1 | 0 | - | - | -
dRXN_R03596_THYLAKOID_PLASTIDNo1 | 9.70492e-06 prot_KAI7844094.1 + pmet_dRXN_R03596_THYLAKOID_PLASTID → | 0 | - | - | -
e_KAI7844105.1 | 34199.3 Pool → prot_KAI7844105.1 | 0 | - | - | -
e_KAI7844106.1 | 279566 Pool → prot_KAI7844106.1 | 0 | - | - | -
e_KAI7844107.1 | 275760 Pool → prot_KAI7844107.1 | 0 | - | - | -
e_KAI7844122.1 | 55266.2 Pool → prot_KAI7844122.1 | 0 | - | - | -
e_KAI7844137.1 | 31718.1 Pool → prot_KAI7844137.1 | 0 | - | - | -
e_KAI7844144.1 | 112367 Pool → prot_KAI7844144.1 | 0 | - | - | -
e_KAI7844155.1 | 48048 Pool → prot_KAI7844155.1 | 0 | - | - | -
e_KAI7844166.1 | 35803.5 Pool → prot_KAI7844166.1 | 0 | - | - | -
e_KAI7844167.1 | 37109.7 Pool → prot_KAI7844167.1 | 0 | - | - | -
e_KAI7844168.1 | 86693.2 Pool → prot_KAI7844168.1 | 0 | - | - | -
e_KAI7844182.1 | 83283.9 Pool → prot_KAI7844182.1 | 0 | - | - | -
R06154No2: methylamine:oxygen oxidoreductase (deaminating) (copper-containing) | 3.09886e-05 prot_KAI7844182.1 + pmet_R06154 → | 0 | - | - | -
e_KAI7844199.1 | 23793.6 Pool → prot_KAI7844199.1 | 0 | - | - | -
PEPTIDYLPROLYL-ISOMERASE-RXNNo3 | 1.1065e-05 prot_KAI7844199.1 + pmet_PEPTIDYLPROLYL-ISOMERASE-RXN → | 0 | - | - | -
e_KAI7844205.1 | 30030.5 Pool → prot_KAI7844205.1 | 0 | - | - | -
e_KAI7844225.1 | 35024.3 Pool → prot_KAI7844225.1 | 0 | - | - | -
e_KAI7844226.1 | 34218.4 Pool → prot_KAI7844226.1 | 0 | - | - | -
e_KAI7844238.1 | 53192.8 Pool → prot_KAI7844238.1 | 0 | - | - | -
e_KAI7844252.1 | 55521.5 Pool → prot_KAI7844252.1 | 0 | - | - | -
e_KAI7844259.1 | 125040 Pool → prot_KAI7844259.1 | 0 | - | - | -
e_KAI7844294.1 | 47834.5 Pool → prot_KAI7844294.1 | 0 | - | - | -
e_KAI7844306.1 | 26986.3 Pool → prot_KAI7844306.1 | 0 | - | - | -
e_KAI7844309.1 | 41580.9 Pool → prot_KAI7844309.1 | 0 | - | - | -
e_KAI7844338.1 | 91289.3 Pool → prot_KAI7844338.1 | 0 | - | - | -
e_KAI7844346.1 | 56052.9 Pool → prot_KAI7844346.1 | 0 | - | - | -
R12959No2 | 7.34728e-05 prot_KAI7844346.1 + pmet_R12959 → | 0 | - | - | -
e_KAI7844352.1 | 51926.4 Pool → prot_KAI7844352.1 | 0 | - | - | -
e_KAI7844356.1 | 38260.2 Pool → prot_KAI7844356.1 | 0 | - | - | -
e_KAI7844367.1 | 16113.3 Pool → prot_KAI7844367.1 | 0 | - | - | -
NUCLEOSIDE-DIP-KIN-RXNNo3 | 2.37363e-05 prot_KAI7844367.1 + pmet_NUCLEOSIDE-DIP-KIN-RXN → | 0 | - | - | -
RXN-14228No3 | 1.27033e-05 prot_KAI7844367.1 + pmet_RXN-14228 → | 0 | - | - | -
e_KAI7844369.1 | 50623.3 Pool → prot_KAI7844369.1 | 0 | - | - | -
e_KAI7844373.1 | 40481.9 Pool → prot_KAI7844373.1 | 0 | - | - | -
e_KAI7844381.1 | 73069.3 Pool → prot_KAI7844381.1 | 0 | - | - | -
e_KAI7844404.1 | 49919.1 Pool → prot_KAI7844404.1 | 0 | - | - | -
GUANOSINE-DIPHOSPHATASE-RXNNo1 | 7.54486e-06 prot_KAI7844404.1 + pmet_GUANOSINE-DIPHOSPHATASE-RXN → | 0 | - | - | -
RXN0-5073No1 | 5.6023e-06 prot_KAI7844404.1 + pmet_RXN0-5073 → | 0 | - | - | -
e_KAI7844416.1 | 53908.6 Pool → prot_KAI7844416.1 | 0 | - | - | -
THMPT-SER-RXNNo2 | 5.00509e-05 prot_KAI7844416.1 + pmet_THMPT-SER-RXN → | 0 | - | - | -
e_KAI7844420.1 | 120297 Pool → prot_KAI7844420.1 | 0 | - | - | -
e_KAI7844426.1 | 56164.4 Pool → prot_KAI7844426.1 | 0 | - | - | -
e_KAI7844434.1 | 1.78472e+06 Pool → prot_KAI7844434.1 | 0 | - | - | -
e_KAI7844436.1 | 30874.4 Pool → prot_KAI7844436.1 | 0 | - | - | -
e_KAI7844455.1 | 18518.9 Pool → prot_KAI7844455.1 | 0 | - | - | -
PYRIMSYN3-RXNNo2 | 8.80299e-05 prot_KAI7844455.1 + pmet_PYRIMSYN3-RXN → | 0 | - | - | -
OHMETPYRKIN-RXNNo2 | 8.5448e-05 prot_KAI7844455.1 + pmet_OHMETPYRKIN-RXN → | 0 | - | - | -
THI-P-SYN-RXNNo2 | 2.44741e-05 prot_KAI7844455.1 + pmet_THI-P-SYN-RXN → | 0 | - | - | -
e_KAI7844456.1 | 24626.8 Pool → prot_KAI7844456.1 | 0 | - | - | -
PYRIMSYN3-RXNNo1 | 4.73982e-05 prot_KAI7844456.1 + pmet_PYRIMSYN3-RXN → | 0 | - | - | -
OHMETPYRKIN-RXNNo1 | 3.41624e-05 prot_KAI7844456.1 + pmet_OHMETPYRKIN-RXN → | 0 | - | - | -
THI-P-SYN-RXNNo1 | 1.88356e-05 prot_KAI7844456.1 + pmet_THI-P-SYN-RXN → | 0 | - | - | -
e_KAI7844479.1 | 75401.5 Pool → prot_KAI7844479.1 | 0 | - | - | -
e_KAI7844481.1 | 90507.6 Pool → prot_KAI7844481.1 | 0 | - | - | -
e_KAI7844482.1 | 30277.3 Pool → prot_KAI7844482.1 | 0 | - | - | -
TRIOSEPISOMERIZATION-RXNNo2 | 7.54075e-05 prot_KAI7844482.1 + pmet_TRIOSEPISOMERIZATION-RXN → | 0 | - | - | -
e_KAI7844483.1 | 26903.4 Pool → prot_KAI7844483.1 | 0 | - | - | -
TRIOSEPISOMERIZATION-RXNNo3 | 3.94209e-05 prot_KAI7844483.1 + pmet_TRIOSEPISOMERIZATION-RXN → | 0 | - | - | -
e_KAI7844494.1 | 45662.1 Pool → prot_KAI7844494.1 | 0 | - | - | -
e_KAI7844495.1 | 106003 Pool → prot_KAI7844495.1 | 0 | - | - | -
e_KAI7844522.1 | 93337.7 Pool → prot_KAI7844522.1 | 0 | - | - | -
e_KAI7844542.1 | 46062.6 Pool → prot_KAI7844542.1 | 0 | - | - | -
TAGAKIN-RXNNo1 | 5.63868e-05 prot_KAI7844542.1 + pmet_TAGAKIN-RXN → | 0 | - | - | -
e_KAI7844544.1 | 54568.2 Pool → prot_KAI7844544.1 | 0 | - | - | -
e_KAI7844549.1 | 102826 Pool → prot_KAI7844549.1 | 0 | - | - | -
e_KAI7844552.1 | 57557.4 Pool → prot_KAI7844552.1 | 0 | - | - | -
e_KAI7844557.1 | 49538.3 Pool → prot_KAI7844557.1 | 0 | - | - | -
RXN-14037No3 | 7.83444e-05 prot_KAI7844557.1 + pmet_RXN-14037 → | 0 | - | - | -
e_KAI7844572.1 | 18298.2 Pool → prot_KAI7844572.1 | 0 | - | - | -
e_KAI7844576.1 | 45845.9 Pool → prot_KAI7844576.1 | 0 | - | - | -
e_KAI7844580.1 | 36029.1 Pool → prot_KAI7844580.1 | 0 | - | - | -
e_KAI7844583.1 | 56713.8 Pool → prot_KAI7844583.1 | 0 | - | - | -
e_KAI7844588.1 | 41159.2 Pool → prot_KAI7844588.1 | 0 | - | - | -
e_KAI7844594.1 | 44066.2 Pool → prot_KAI7844594.1 | 0 | - | - | -
e_KAI7844612.1 | 150233 Pool → prot_KAI7844612.1 | 0 | - | - | -
e_KAI7844619.1 | 55247.1 Pool → prot_KAI7844619.1 | 0 | - | - | -
e_KAI7844624.1 | 109728 Pool → prot_KAI7844624.1 | 0 | - | - | -
e_KAI7844645.1 | 33670.1 Pool → prot_KAI7844645.1 | 0 | - | - | -
RXN-10841No4 | 4.78387e-05 prot_KAI7844645.1 + pmet_RXN-10841 → | 0 | - | - | -
e_KAI7844648.1 | 30714.5 Pool → prot_KAI7844648.1 | 0 | - | - | -
e_KAI7844649.1 | 44623.5 Pool → prot_KAI7844649.1 | 0 | - | - | -
e_KAI7844650.1 | 46559.7 Pool → prot_KAI7844650.1 | 0 | - | - | -
e_KAI7844663.1 | 39855.2 Pool → prot_KAI7844663.1 | 0 | - | - | -
e_KAI7844673.1 | 60548.9 Pool → prot_KAI7844673.1 | 0 | - | - | -
e_KAI7844686.1 | 27773.7 Pool → prot_KAI7844686.1 | 0 | - | - | -
e_KAI7844688.1 | 33882.3 Pool → prot_KAI7844688.1 | 0 | - | - | -
e_KAI7844692.1 | 55729.5 Pool → prot_KAI7844692.1 | 0 | - | - | -
FADSYN-RXNNo4 | 9.35437e-05 prot_KAI7844692.1 + pmet_FADSYN-RXN → | 0 | - | - | -
e_KAI7844701.1 | 24254.3 Pool → prot_KAI7844701.1 | 0 | - | - | -
e_KAI7844703.1 | 40714.3 Pool → prot_KAI7844703.1 | 0 | - | - | -
e_KAI7844711.1 | 82142.6 Pool → prot_KAI7844711.1 | 0 | - | - | -
e_KAI7844732.1 | 33384.9 Pool → prot_KAI7844732.1 | 0 | - | - | -
e_KAI7844740.1 | 50232.4 Pool → prot_KAI7844740.1 | 0 | - | - | -
RXN-2602No1 | 9.3234e-06 prot_KAI7844740.1 + pmet_RXN-2602 → | 0 | - | - | -
e_KAI7844779.1 | 23537.8 Pool → prot_KAI7844779.1 | 0 | - | - | -
e_KAI7844798.1 | 56446.3 Pool → prot_KAI7844798.1 | 0 | - | - | -
e_KAI7844803.1 | 29298.6 Pool → prot_KAI7844803.1 | 0 | - | - | -
e_KAI7844816.1 | 83460.7 Pool → prot_KAI7844816.1 | 0 | - | - | -
e_KAI7844818.1 | 21515.4 Pool → prot_KAI7844818.1 | 0 | - | - | -
e_KAI7844831.1 | 35337.4 Pool → prot_KAI7844831.1 | 0 | - | - | -
SULFOCYS-RXNNo2 | 3.39691e-05 prot_KAI7844831.1 + pmet_SULFOCYS-RXN → | 0 | - | - | -
L-3-CYANOALANINE-SYNTHASE-RXNNo3 | 2.10974e-05 prot_KAI7844831.1 + pmet_L-3-CYANOALANINE-SYNTHASE-RXN → | 0 | - | - | -
R04859No3: cysteine synthase (Thiosulfate) | 3.29728e-05 prot_KAI7844831.1 + pmet_R04859 → | 0 | - | - | -
e_KAI7844847.1 | 47226.9 Pool → prot_KAI7844847.1 | 0 | - | - | -
e_KAI7844848.1 | 21264 Pool → prot_KAI7844848.1 | 0 | - | - | -
ATPASE-RXNNo4 | 8.08599e-05 prot_KAI7844848.1 + pmet_ATPASE-RXN → | 0 | - | - | -
dRXN_RXN0-3542_MITOCHONDRIONNo1 | 6.37244e-05 prot_KAI7844848.1 + pmet_dRXN_RXN0-3542_MITOCHONDRION → | 0 | - | - | -
e_KAI7844855.1 | 50941.4 Pool → prot_KAI7844855.1 | 0 | - | - | -
e_KAI7844863.1 | 47312.5 Pool → prot_KAI7844863.1 | 0 | - | - | -
e_KAI7844885.1 | 41983.3 Pool → prot_KAI7844885.1 | 0 | - | - | -
e_KAI7844894.1 | 39227.8 Pool → prot_KAI7844894.1 | 0 | - | - | -
e_KAI7844903.1 | 39187.4 Pool → prot_KAI7844903.1 | 0 | - | - | -
e_KAI7844904.1 | 40215.7 Pool → prot_KAI7844904.1 | 0 | - | - | -
e_KAI7844906.1 | 46508.8 Pool → prot_KAI7844906.1 | 0 | - | - | -
e_KAI7844913.1 | 38752 Pool → prot_KAI7844913.1 | 0 | - | - | -
e_KAI7844922.1 | 47156.8 Pool → prot_KAI7844922.1 | 0 | - | - | -
e_KAI7844925.1 | 80674.6 Pool → prot_KAI7844925.1 | 0 | - | - | -
L-GLN-FRUCT-6-P-AMINOTRANS-RXNNo1 | 1.56536e-05 prot_KAI7844925.1 + pmet_L-GLN-FRUCT-6-P-AMINOTRANS-RXN → | 0 | - | - | -
e_KAI7844941.1 | 132486 Pool → prot_KAI7844941.1 | 0 | - | - | -
e_KAI7844946.1 | 40553.4 Pool → prot_KAI7844946.1 | 0 | - | - | -
RXN-10814No5 | 5.86795e-06 prot_KAI7844946.1 + pmet_RXN-10814 → | 0 | - | - | -
TYROSINE-AMINOTRANSFERASE-RXNNo5 | 5.69585e-06 prot_KAI7844946.1 + pmet_TYROSINE-AMINOTRANSFERASE-RXN → | 0 | - | - | -
e_KAI7844965.1 | 20668.4 Pool → prot_KAI7844965.1 | 0 | - | - | -
e_KAI7844967.1 | 44529 Pool → prot_KAI7844967.1 | 0 | - | - | -
CHORISMATEMUT-RXNNo2 | 7.25167e-05 prot_KAI7844967.1 + pmet_CHORISMATEMUT-RXN → | 0 | - | - | -
e_KAI7844968.1 | 47654.8 Pool → prot_KAI7844968.1 | 0 | - | - | -
CHORISMATEMUT-RXNNo3 | 7.71923e-05 prot_KAI7844968.1 + pmet_CHORISMATEMUT-RXN → | 0 | - | - | -
e_KAI7845002.1 | 27081.4 Pool → prot_KAI7845002.1 | 0 | - | - | -
NADH-DEHYDROG-A-RXNNo10 | 1.25304e-05 prot_KAI7845002.1 + pmet_NADH-DEHYDROG-A-RXN → | 0 | - | - | -
e_KAI7845015.1 | 61834.5 Pool → prot_KAI7845015.1 | 0 | - | - | -
e_KAI7845081.1 | 78150.9 Pool → prot_KAI7845081.1 | 0 | - | - | -
e_KAI7845082.1 | 40864.7 Pool → prot_KAI7845082.1 | 0 | - | - | -
e_KAI7845087.1 | 58524.3 Pool → prot_KAI7845087.1 | 0 | - | - | -
RXN66-3No1 | 1.37517e-05 prot_KAI7845087.1 + pmet_RXN66-3 → | 0 | - | - | -
RXN-10780No1 | 1.28783e-05 prot_KAI7845087.1 + pmet_RXN-10780 → | 0 | - | - | -
ALDXANAU-RXNNo1 | 1.53968e-05 prot_KAI7845087.1 + pmet_ALDXANAU-RXN → | 0 | - | - | -
dRXN_RXN-8014_MITOCHONDRIONNo1 | 1.53659e-05 prot_KAI7845087.1 + pmet_dRXN_RXN-8014_MITOCHONDRION → | 0 | - | - | -
dRXN_RXN-8014_THYLAKOID_PLASTIDNo1 | 1.53659e-05 prot_KAI7845087.1 + pmet_dRXN_RXN-8014_THYLAKOID_PLASTID → | 0 | - | - | -
dRXN_R07441_MITOCHONDRIONNo1 | 1.33484e-05 prot_KAI7845087.1 + pmet_dRXN_R07441_MITOCHONDRION → | 0 | - | - | -
dRXN_R07441_THYLAKOID_PLASTIDNo1 | 1.33484e-05 prot_KAI7845087.1 + pmet_dRXN_R07441_THYLAKOID_PLASTID → | 0 | - | - | -
e_KAI7845092.1 | 32503.2 Pool → prot_KAI7845092.1 | 0 | - | - | -
e_KAI7845118.1 | 40375.7 Pool → prot_KAI7845118.1 | 0 | - | - | -
e_KAI7845119.1 | 35019.2 Pool → prot_KAI7845119.1 | 0 | - | - | -
e_KAI7845120.1 | 70220.3 Pool → prot_KAI7845120.1 | 0 | - | - | -
e_KAI7845135.1 | 44637.6 Pool → prot_KAI7845135.1 | 0 | - | - | -
e_KAI7845137.1 | 43914.8 Pool → prot_KAI7845137.1 | 0 | - | - | -
e_KAI7845174.1 | 77224.5 Pool → prot_KAI7845174.1 | 0 | - | - | -
PROPIONYL-COA-CARBOXY-RXNNo1 | 0.0004446 prot_KAI7845174.1 + pmet_PROPIONYL-COA-CARBOXY-RXN → | 0 | - | - | -
e_KAI7845187.1 | 45956.9 Pool → prot_KAI7845187.1 | 0 | - | - | -
e_KAI7845195.1 | 35125.1 Pool → prot_KAI7845195.1 | 0 | - | - | -
R230-RXNNo1 | 4.28964e-07 prot_KAI7845195.1 + pmet_R230-RXN → | 0 | - | - | -
e_KAI7845206.1 | 56096.3 Pool → prot_KAI7845206.1 | 0 | - | - | -
dRXN_METHENYLTHFCYCLOHYDRO-RXN_MITOCHONDRIONNo2 | 1.23724e-05 prot_KAI7845206.1 + pmet_dRXN_METHENYLTHFCYCLOHYDRO-RXN_MITOCHONDRION → | 0 | - | - | -
dRXN_METHYLENETHFDEHYDROG-NADP-RXN_MITOCHONDRIONNo2 | 1.2758e-05 prot_KAI7845206.1 + pmet_dRXN_METHYLENETHFDEHYDROG-NADP-RXN_MITOCHONDRION → | 0 | - | - | -
e_KAI7845218.1 | 22466.6 Pool → prot_KAI7845218.1 | 0 | - | - | -
NUCLEOSIDE-DIP-KIN-RXNNo1 | 1.89085e-05 prot_KAI7845218.1 + pmet_NUCLEOSIDE-DIP-KIN-RXN → | 0 | - | - | -
RXN-14228No1 | 9.5346e-06 prot_KAI7845218.1 + pmet_RXN-14228 → | 0 | - | - | -
e_KAI7845224.1 | 39083.3 Pool → prot_KAI7845224.1 | 0 | - | - | -
e_KAI7845228.1 | 22850.8 Pool → prot_KAI7845228.1 | 0 | - | - | -
RXN-12484No5 | 2.64077e-05 prot_KAI7845228.1 + pmet_RXN-12484 → | 0 | - | - | -
RXN-8772No4 | 3.0646e-05 prot_KAI7845228.1 + pmet_RXN-8772 → | 0 | - | - | -
e_KAI7845260.1 | 87403.7 Pool → prot_KAI7845260.1 | 0 | - | - | -
e_KAI7845264.1 | 34091.8 Pool → prot_KAI7845264.1 | 0 | - | - | -
ENZRXN-201-RXNNo1 | 9.4662e-05 prot_KAI7845264.1 + pmet_ENZRXN-201-RXN → | 0 | - | - | -
1.1.1.210-RXNNo1 | 9.23386e-05 prot_KAI7845264.1 + pmet_1.1.1.210-RXN → | 0 | - | - | -
RXN-12078No1 | 7.02897e-05 prot_KAI7845264.1 + pmet_RXN-12078 → | 0 | - | - | -
RXN-12484No2 | 9.54305e-05 prot_KAI7845264.1 + pmet_RXN-12484 → | 0 | - | - | -
RXN-8772No2 | 6.42845e-05 prot_KAI7845264.1 + pmet_RXN-8772 → | 0 | - | - | -
e_KAI7845266.1 | 28277.5 Pool → prot_KAI7845266.1 | 0 | - | - | -
RIBULP3EPIM-RXNNo1 | 5.14027e-05 prot_KAI7845266.1 + pmet_RIBULP3EPIM-RXN → | 0 | - | - | -
e_KAI7845286.1 | 71823.8 Pool → prot_KAI7845286.1 | 0 | - | - | -
GUANYLCYC-RXNNo2 | 6.59068e-05 prot_KAI7845286.1 + pmet_GUANYLCYC-RXN → | 0 | - | - | -
e_KAI7845312.1 | 40945.4 Pool → prot_KAI7845312.1 | 0 | - | - | -
e_KAI7845326.1 | 100622 Pool → prot_KAI7845326.1 | 0 | - | - | -
e_KAI7845327.1 | 105229 Pool → prot_KAI7845327.1 | 0 | - | - | -
e_KAI7845328.1 | 112254 Pool → prot_KAI7845328.1 | 0 | - | - | -
e_KAI7845337.1 | 55999.5 Pool → prot_KAI7845337.1 | 0 | - | - | -
e_KAI7845346.1 | 310935 Pool → prot_KAI7845346.1 | 0 | - | - | -
e_KAI7845347.1 | 36739.5 Pool → prot_KAI7845347.1 | 0 | - | - | -
e_KAI7845353.1 | 32295.8 Pool → prot_KAI7845353.1 | 0 | - | - | -
R230-RXNNo3 | 2.58555e-06 prot_KAI7845353.1 + pmet_R230-RXN → | 0 | - | - | -
e_KAI7845366.1 | 101392 Pool → prot_KAI7845366.1 | 0 | - | - | -
3.2.1.48-RXNNo4 | 8.11037e-06 prot_KAI7845366.1 + pmet_3.2.1.48-RXN → | 0 | - | - | -
e_KAI7845368.1 | 79037.9 Pool → prot_KAI7845368.1 | 0 | - | - | -
e_KAI7845370.1 | 112735 Pool → prot_KAI7845370.1 | 0 | - | - | -
e_KAI7845401.1 | 42251.2 Pool → prot_KAI7845401.1 | 0 | - | - | -
RXN-12484No3 | 2.1102e-05 prot_KAI7845401.1 + pmet_RXN-12484 → | 0 | - | - | -
RXN-8772No3 | 2.17397e-05 prot_KAI7845401.1 + pmet_RXN-8772 → | 0 | - | - | -
e_KAI7845407.1 | 245681 Pool → prot_KAI7845407.1 | 0 | - | - | -
e_KAI7845411.1 | 48936.6 Pool → prot_KAI7845411.1 | 0 | - | - | -
e_KAI7845413.1 | 137321 Pool → prot_KAI7845413.1 | 0 | - | - | -
e_KAI7845440.1 | 70497.5 Pool → prot_KAI7845440.1 | 0 | - | - | -
PEPTIDYLPROLYL-ISOMERASE-RXNNo4 | 9.04936e-06 prot_KAI7845440.1 + pmet_PEPTIDYLPROLYL-ISOMERASE-RXN → | 0 | - | - | -
e_KAI7845444.1 | 41495.3 Pool → prot_KAI7845444.1 | 0 | - | - | -
e_KAI7845460.1 | 132793 Pool → prot_KAI7845460.1 | 0 | - | - | -
e_KAI7845486.1 | 96484.2 Pool → prot_KAI7845486.1 | 0 | - | - | -
e_KAI7845494.1 | 92623.7 Pool → prot_KAI7845494.1 | 0 | - | - | -
e_KAI7845496.1 | 160058 Pool → prot_KAI7845496.1 | 0 | - | - | -
GLUTATHIONE-REDUCT-NADPH-RXNNo1 | 1.61517e-05 prot_KAI7845496.1 + pmet_GLUTATHIONE-REDUCT-NADPH-RXN → | 0 | - | - | -
R00094No1: glutathione:NAD+ oxidoreductase | 1.35034e-05 prot_KAI7845496.1 + pmet_R00094 → | 0 | - | - | -
e_KAI7845499.1 | 39713 Pool → prot_KAI7845499.1 | 0 | - | - | -
e_KAI7845500.1 | 25795.1 Pool → prot_KAI7845500.1 | 0 | - | - | -
e_KAI7845514.1 | 56827.4 Pool → prot_KAI7845514.1 | 0 | - | - | -
e_KAI7845517.1 | 96573 Pool → prot_KAI7845517.1 | 0 | - | - | -
R-2-METHYLMALATE-DEHYDRATASE-RXNNo1 | 3.81682e-05 prot_KAI7845517.1 + pmet_R-2-METHYLMALATE-DEHYDRATASE-RXN → | 0 | - | - | -
3-ISOPROPYLMALISOM-RXNNo1 | 4.84316e-05 prot_KAI7845517.1 + pmet_3-ISOPROPYLMALISOM-RXN → | 0 | - | - | -
e_KAI7845532.1 | 41845.4 Pool → prot_KAI7845532.1 | 0 | - | - | -
e_KAI7845549.1 | 76163.2 Pool → prot_KAI7845549.1 | 0 | - | - | -
e_KAI7845554.1 | 22535.3 Pool → prot_KAI7845554.1 | 0 | - | - | -
e_KAI7845556.1 | 68528.6 Pool → prot_KAI7845556.1 | 0 | - | - | -
e_KAI7845568.1 | 35970.7 Pool → prot_KAI7845568.1 | 0 | - | - | -
e_KAI7845569.1 | 97869.3 Pool → prot_KAI7845569.1 | 0 | - | - | -
e_KAI7845572.1 | 34848.1 Pool → prot_KAI7845572.1 | 0 | - | - | -
e_KAI7845573.1 | 21226.4 Pool → prot_KAI7845573.1 | 0 | - | - | -
e_KAI7845577.1 | 104610 Pool → prot_KAI7845577.1 | 0 | - | - | -
e_KAI7845587.1 | 179418 Pool → prot_KAI7845587.1 | 0 | - | - | -
e_KAI7845588.1 | 179773 Pool → prot_KAI7845588.1 | 0 | - | - | -
e_KAI7845595.1 | 46431.7 Pool → prot_KAI7845595.1 | 0 | - | - | -
R04859No1: cysteine synthase (Thiosulfate) | 3.09886e-05 prot_KAI7845595.1 + pmet_R04859 → | 0 | - | - | -
e_KAI7845616.1 | 40439.9 Pool → prot_KAI7845616.1 | 0 | - | - | -
dRXN_1.18.1.2-RXN_ENDOPLASMIC_RETICULUMNo2 | 1.32928e-05 prot_KAI7845616.1 + pmet_dRXN_1.18.1.2-RXN_ENDOPLASMIC_RETICULUM → | 0 | - | - | -
e_KAI7845624.1 | 38822.5 Pool → prot_KAI7845624.1 | 0 | - | - | -
PYRIDOXINE-4-DEHYDROGENASE-RXNNo2 | 7.61363e-05 prot_KAI7845624.1 + pmet_PYRIDOXINE-4-DEHYDROGENASE-RXN → | 0 | - | - | -
dRXN_PYRIDOXINE-4-DEHYDROGENASE-RXN_LYSOSOME_VACUOLENo2 | 7.61363e-05 prot_KAI7845624.1 + pmet_dRXN_PYRIDOXINE-4-DEHYDROGENASE-RXN_LYSOSOME_VACUOLE → | 0 | - | - | -
e_KAI7845641.1 | 13629.5 Pool → prot_KAI7845641.1 | 0 | - | - | -
e_KAI7845651.1 | 84184.7 Pool → prot_KAI7845651.1 | 0 | - | - | -
e_KAI7845659.1 | 59689.5 Pool → prot_KAI7845659.1 | 0 | - | - | -
e_KAI7845672.1 | 98113.3 Pool → prot_KAI7845672.1 | 0 | - | - | -
e_KAI7845688.1 | 25280.2 Pool → prot_KAI7845688.1 | 0 | - | - | -
e_KAI7845689.1 | 32496.8 Pool → prot_KAI7845689.1 | 0 | - | - | -
e_KAI7845690.1 | 85403.1 Pool → prot_KAI7845690.1 | 0 | - | - | -
dRXN_R03596_THYLAKOID_PLASTIDNo2 | 1.307e-05 prot_KAI7845690.1 + pmet_dRXN_R03596_THYLAKOID_PLASTID → | 0 | - | - | -
e_KAI7845701.1 | 99372.7 Pool → prot_KAI7845701.1 | 0 | - | - | -
e_KAI7845704.1 | 31952.6 Pool → prot_KAI7845704.1 | 0 | - | - | -
dRXN_METHENYLTHFCYCLOHYDRO-RXN_MITOCHONDRIONNo1 | 2.13682e-05 prot_KAI7845704.1 + pmet_dRXN_METHENYLTHFCYCLOHYDRO-RXN_MITOCHONDRION → | 0 | - | - | -
dRXN_METHYLENETHFDEHYDROG-NADP-RXN_MITOCHONDRIONNo1 | 2.47976e-05 prot_KAI7845704.1 + pmet_dRXN_METHYLENETHFDEHYDROG-NADP-RXN_MITOCHONDRION → | 0 | - | - | -
e_KAI7845708.1 | 58236.7 Pool → prot_KAI7845708.1 | 0 | - | - | -
e_KAI7845709.1 | 32936.4 Pool → prot_KAI7845709.1 | 0 | - | - | -
e_KAI7845742.1 | 48406.6 Pool → prot_KAI7845742.1 | 0 | - | - | -
e_KAI7845743.1 | 38848.5 Pool → prot_KAI7845743.1 | 0 | - | - | -
e_KAI7845748.1 | 35095.6 Pool → prot_KAI7845748.1 | 0 | - | - | -
e_KAI7845749.1 | 33673.9 Pool → prot_KAI7845749.1 | 0 | - | - | -
e_KAI7845792.1 | 164717 Pool → prot_KAI7845792.1 | 0 | - | - | -
e_KAI7845805.1 | 58832.8 Pool → prot_KAI7845805.1 | 0 | - | - | -
e_KAI7845806.1 | 55384.9 Pool → prot_KAI7845806.1 | 0 | - | - | -
e_KAI7845825.1 | 51614.8 Pool → prot_KAI7845825.1 | 0 | - | - | -
e_KAI7845826.1 | 240933 Pool → prot_KAI7845826.1 | 0 | - | - | -
e_KAI7845828.1 | 52179.4 Pool → prot_KAI7845828.1 | 0 | - | - | -
e_KAI7845829.1 | 43518.5 Pool → prot_KAI7845829.1 | 0 | - | - | -
e_KAI7845833.1 | 41508.1 Pool → prot_KAI7845833.1 | 0 | - | - | -
e_KAI7845835.1 | 46951.5 Pool → prot_KAI7845835.1 | 0 | - | - | -
e_KAI7845853.1 | 46680.5 Pool → prot_KAI7845853.1 | 0 | - | - | -
e_KAI7845862.1 | 38048.6 Pool → prot_KAI7845862.1 | 0 | - | - | -
e_KAI7845866.1 | 30483.3 Pool → prot_KAI7845866.1 | 0 | - | - | -
e_KAI7845878.1 | 160009 Pool → prot_KAI7845878.1 | 0 | - | - | -
ALDOSE1EPIM-RXNNo1 | 1.3465e-05 prot_KAI7845878.1 + pmet_ALDOSE1EPIM-RXN → | 0 | - | - | -
e_KAI7845881.1 | 16013.7 Pool → prot_KAI7845881.1 | 0 | - | - | -
e_KAI7845889.1 | 51108.8 Pool → prot_KAI7845889.1 | 0 | - | - | -
e_KAI7845927.1 | 288288 Pool → prot_KAI7845927.1 | 0 | - | - | -
e_KAI7845979.1 | 50512.2 Pool → prot_KAI7845979.1 | 0 | - | - | -
e_KAI7846011.1 | 31355.3 Pool → prot_KAI7846011.1 | 0 | - | - | -
e_KAI7846013.1 | 35453.2 Pool → prot_KAI7846013.1 | 0 | - | - | -
RXN0-5224No1 | 1.78815e-05 prot_KAI7846013.1 + pmet_RXN0-5224 → | 0 | - | - | -
CARBODEHYDRAT-RXNNo1 | 1.78815e-05 prot_KAI7846013.1 + pmet_CARBODEHYDRAT-RXN → | 0 | - | - | -
e_KAI7846014.1 | 32289.4 Pool → prot_KAI7846014.1 | 0 | - | - | -
RXN0-5224No3 | 1.58275e-05 prot_KAI7846014.1 + pmet_RXN0-5224 → | 0 | - | - | -
CARBODEHYDRAT-RXNNo3 | 1.58275e-05 prot_KAI7846014.1 + pmet_CARBODEHYDRAT-RXN → | 0 | - | - | -
e_KAI7846026.1 | 75825.6 Pool → prot_KAI7846026.1 | 0 | - | - | -
e_KAI7846029.1 | 146971 Pool → prot_KAI7846029.1 | 0 | - | - | -
e_KAI7846034.1 | 35562.1 Pool → prot_KAI7846034.1 | 0 | - | - | -
e_KAI7846055.1 | 59037.4 Pool → prot_KAI7846055.1 | 0 | - | - | -
e_KAI7846059.1 | 79945.8 Pool → prot_KAI7846059.1 | 0 | - | - | -
GLU6PDEHYDROG-RXNNo2 | 4.78164e-06 prot_KAI7846059.1 + pmet_GLU6PDEHYDROG-RXN → | 0 | - | - | -
dRXN_GLU6PDEHYDROG-RXN_ENDOPLASMIC_RETICULUMNo2 | 4.78164e-06 prot_KAI7846059.1 + pmet_dRXN_GLU6PDEHYDROG-RXN_ENDOPLASMIC_RETICULUM → | 0 | - | - | -
e_KAI7846072.1 | 51664.3 Pool → prot_KAI7846072.1 | 0 | - | - | -
THMPT-SER-RXNNo3 | 4.3129e-05 prot_KAI7846072.1 + pmet_THMPT-SER-RXN → | 0 | - | - | -
e_KAI7846075.1 | 39019.8 Pool → prot_KAI7846075.1 | 0 | - | - | -
e_KAI7846080.1 | 49400.1 Pool → prot_KAI7846080.1 | 0 | - | - | -
e_KAI7846082.1 | 116412 Pool → prot_KAI7846082.1 | 0 | - | - | -
e_KAI7846104.1 | 24568.7 Pool → prot_KAI7846104.1 | 0 | - | - | -
e_KAI7846106.1 | 16178.1 Pool → prot_KAI7846106.1 | 0 | - | - | -
GCVMULTI-RXNNo2 | 5.48343e-05 prot_KAI7846106.1 + pmet_GCVMULTI-RXN → | 0 | - | - | -
e_KAI7846108.1 | 53245.2 Pool → prot_KAI7846108.1 | 0 | - | - | -
e_KAI7846115.1 | 115146 Pool → prot_KAI7846115.1 | 0 | - | - | -
e_KAI7846119.1 | 51675.2 Pool → prot_KAI7846119.1 | 0 | - | - | -
ALPHAGALACTOSID-RXNNo2 | 9.99816e-06 prot_KAI7846119.1 + pmet_ALPHAGALACTOSID-RXN → | 0 | - | - | -
RXN-11501No2 | 1.51677e-05 prot_KAI7846119.1 + pmet_RXN-11501 → | 0 | - | - | -
e_KAI7846122.1 | 24703.1 Pool → prot_KAI7846122.1 | 0 | - | - | -
ALPHAGALACTOSID-RXNNo1 | 7.66871e-06 prot_KAI7846122.1 + pmet_ALPHAGALACTOSID-RXN → | 0 | - | - | -
RXN-11501No1 | 1.56677e-05 prot_KAI7846122.1 + pmet_RXN-11501 → | 0 | - | - | -
e_KAI7846128.1 | 79551.2 Pool → prot_KAI7846128.1 | 0 | - | - | -
e_KAI7846153.1 | 71049.4 Pool → prot_KAI7846153.1 | 0 | - | - | -
e_KAI7846180.1 | 38231 Pool → prot_KAI7846180.1 | 0 | - | - | -
e_KAI7846208.1 | 36238.4 Pool → prot_KAI7846208.1 | 0 | - | - | -
FRUCTOKINASE-RXNNo1 | 8.02654e-05 prot_KAI7846208.1 + pmet_FRUCTOKINASE-RXN → | 0 | - | - | -
e_KAI7846222.1 | 103386 Pool → prot_KAI7846222.1 | 0 | - | - | -
e_KAI7846238.1 | 55714.3 Pool → prot_KAI7846238.1 | 0 | - | - | -
e_KAI7846244.1 | 126672 Pool → prot_KAI7846244.1 | 0 | - | - | -
e_KAI7846278.1 | 105173 Pool → prot_KAI7846278.1 | 0 | - | - | -
e_KAI7846299.1 | 95999.1 Pool → prot_KAI7846299.1 | 0 | - | - | -
e_KAI7846300.1 | 26585.6 Pool → prot_KAI7846300.1 | 0 | - | - | -
e_KAI7846301.1 | 36159 Pool → prot_KAI7846301.1 | 0 | - | - | -
RXN-10938No2 | 2.3038e-05 prot_KAI7846301.1 + pmet_RXN-10938 → | 0 | - | - | -
e_KAI7846334.1 | 106050 Pool → prot_KAI7846334.1 | 0 | - | - | -
e_KAI7846343.1 | 37378.7 Pool → prot_KAI7846343.1 | 0 | - | - | -
e_KAI7846366.1 | 57245.7 Pool → prot_KAI7846366.1 | 0 | - | - | -
MALONYL-COA-ACP-TRANSACYL-RXNNo2 | 6.20946e-05 prot_KAI7846366.1 + pmet_MALONYL-COA-ACP-TRANSACYL-RXN → | 0 | - | - | -
e_KAI7846406.1 | 55799.6 Pool → prot_KAI7846406.1 | 0 | - | - | -
e_KAI7846407.1 | 43139.5 Pool → prot_KAI7846407.1 | 0 | - | - | -
e_KAI7846430.1 | 62125.5 Pool → prot_KAI7846430.1 | 0 | - | - | -
e_KAI7846431.1 | 58715.4 Pool → prot_KAI7846431.1 | 0 | - | - | -
e_KAI7846446.1 | 56317.4 Pool → prot_KAI7846446.1 | 0 | - | - | -
ALDOSE1EPIM-RXNNo2 | 4.52228e-07 prot_KAI7846446.1 + pmet_ALDOSE1EPIM-RXN → | 0 | - | - | -
e_KAI7846465.1 | 123274 Pool → prot_KAI7846465.1 | 0 | - | - | -
e_KAI7846468.1 | 57946.4 Pool → prot_KAI7846468.1 | 0 | - | - | -
NADH-DEHYDROG-A-RXNNo12 | 3.85664e-06 prot_KAI7846468.1 + pmet_NADH-DEHYDROG-A-RXN → | 0 | - | - | -
e_KAI7846469.1 | 103341 Pool → prot_KAI7846469.1 | 0 | - | - | -
e_KAI7846480.1 | 48666.9 Pool → prot_KAI7846480.1 | 0 | - | - | -
RXN-12878: glutamate dehydrogenase (ferredoxin) | 2 Oxidized-ferredoxins + H2O + L-glutamate → 2 Reduced-ferredoxins + 2 H+ + 2-oxoglutarate + ammonium | thylakoidPlastid | - | KAI7840705.1 | -
RXN-9944: ferredoxin-thioredoxin reductase | 2 Reduced-ferredoxins + 2 H+ + Ox-Thioredoxin → 2 Oxidized-ferredoxins + Red-Thioredoxin | thylakoidPlastid | 1.8.7.2 | KAI7841905.1 | -
RXN-20693: peroxiredoxin | 2 glutathione + Alkyl-Hydro-Peroxides → H2O + glutathione disulfide + Alcohols | cytoplasm | 1.11.1.27 | KAI7836612.1 | -
R00094_r: glutathione:NAD+ oxidoreductase | NADH + H+ + glutathione disulfide → 2 glutathione + NAD+ | cytoplasm | - | KAI7842087.1 and KAI7845496.1 | -
R03050: 2-Acetolactate pyruvate-lyase (carboxylating) | 2-Acetolactate + thiamine diphosphate → pyruvate + 2-(alpha-Hydroxyethyl)thiamine diphosphate | chloroplast | - | KAI7837666.1 and KAI7837667.1 and KAI7844557.1 | -
R04673: (S)-2-Aceto-2-hydroxybutanoate pyruvate-lyase (carboxylating) | 2-oxobutanoate + 2-(alpha-Hydroxyethyl)thiamine diphosphate → (S)-2-aceto-2-hydroxybutanoate + thiamine diphosphate | chloroplast | - | KAI7837666.1 and KAI7837667.1 and KAI7844557.1 | -